Organism: Fusarium anthophilum. Proteins placed by automatic annotation (unreviewed entries).

Other members. Genes: FANTH_330 (A0A8H4ZZI7)

Pathway: ergosterol biosynthesis (steroid metabolism) in Fusarium anthophilum.
